A KEGG organism pathway
Organism: Paenibacillus tianjinensis (Prokaryotes > Bacteria > Bacilli > Paenibacillus)
Projected from a reference pathway through KEGG orthologs, so not all of it need apply to this organism.

Reactions
Digalactosylceramide => Galactosylceramide. Digalactosylceramide + H2O <=> Galactosylceramide + D-Galactose (R04019, EC 3.2.1.22). Catalysed by alpha-galactosidase: JRJ22_03410, JRJ22_06590, JRJ22_08595, JRJ22_10475, JRJ22_24885.
Glucosylceramide => N-Acylsphingosine. Glucosylceramide + H2O <=> D-Glucose + N-Acylsphingosine (R01498, EC 3.2.1.45). Catalysed by glucosylceramidase: JRJ22_06935.
Lactosylceramide => Glucosylceramide. Lactosylceramide + H2O <=> Glucosylceramide + D-Galactose (R03355, EC 3.2.1.23). Catalysed by beta-galactosidase: JRJ22_12700, JRJ22_22850, JRJ22_25805.
alpha-D-Galactosyl-(1->4)-beta-D-galactosyl-(1->4)-beta-D-glucosyl-(1<->1)-ceramide => Lactosylceramide. alpha-D-Galactosyl-(1->4)-beta-D-galactosyl-(1->4)-beta-D-glucosyl-(1<->1)-ceramide + H2O <=> D-Galactose + Lactosylceramide (R03618, EC 3.2.1.22). Catalysed by alpha-galactosidase: JRJ22_03410, JRJ22_06590, JRJ22_08595, JRJ22_10475, JRJ22_24885.
D-Glucosylsphingosine => Sphingosine. D-Glucosylsphingosine + H2O <=> D-Glucose + Sphingosine (R13178, EC 3.2.1.45). Catalysed by glucosylceramidase: JRJ22_06935.

This pathway is Sphingolipid metabolism - Paenibacillus tianjinensis.
KEGG pathway ptj00600
Class: Metabolism > Lipid metabolism
